Butanoate metabolism in Streptomyces yeochonensis CN732
Subsystem of EMBL GEMs Streptomyces yeochonensis CN732, a genome-scale metabolic model of Streptomyces yeochonensis CN732. It holds 3 reactions and 3 genes.
The model file names no subsystems; reactions are grouped by the subsystem or pathway that their identifiers have in BiGG, VMH, KEGG or MetaCyc, so a group may be only a fragment of its pathway.

1. R R  butanediol dehydrogenase (BTDD_RR), EC 1.1.1.4
   NAD+ + R R 2 3 Butanediol <-> H+ + NADH + R Acetoin  (cytosol)
   Genes: WP_037913210.1

2. Acetoin dehydrogenase (ACTD), EC 1.1.1.303
   NAD+ + R Acetoin -> H+ + NADH + Diacetyl  (cytosol)
   Genes: WP_037912363.1

3. HCO3 equilibration reaction (HCO3E), EC 4.2.1.1
   CO2 + H2O <-> H+ + Bicarbonate  (cytosol)
   Genes: WP_078901450.1 (can also be spontaneous)

Genes: WP_037912363.1, WP_037913210.1, WP_078901450.1